L-proline biosynthesis in Moraxella porci DSM 25326

Class: Amino-acid biosynthesis. Proteins placed by automatic annotation (unreviewed entries).

Sub-pathway: L-glutamate 5-semialdehyde from L-glutamate
Step 1 of 2: glutamate 5-kinase (EC 2.7.2.11). Genes: proB (B0681_04630, A0A1T0CSJ2)
  L-glutamate + ATP = L-glutamyl 5-phosphate + ADP [RHEA:14877]
Step 2 of 2: glutamate-5-semialdehyde dehydrogenase (EC 1.2.1.41). Genes: proA (B0681_04130, A0A1T0CU81)
  L-glutamate 5-semialdehyde + phosphate + NADP(+) = L-glutamyl 5-phosphate + NADPH + H(+) [RHEA:19541]

Sub-pathway: L-glutamate 5-semialdehyde from L-ornithine
Step 1 of 1: ornithine aminotransferase (EC 2.6.1.13). Genes: rocD (B0681_01775, A0A1T0CWC2)
  a 2-oxocarboxylate + L-ornithine = L-glutamate 5-semialdehyde + an L-alpha-amino acid [RHEA:13877]

Sub-pathway: L-proline from L-glutamate 5-semialdehyde
Step 1 of 1: pyrroline-5-carboxylate reductase (EC 1.5.1.2). Genes: proC (B0681_06810, A0A1T0CQ87)
  L-proline + NADP(+) = (S)-1-pyrroline-5-carboxylate + NADPH + 2 H(+) [RHEA:14109]
  L-proline + NAD(+) = (S)-1-pyrroline-5-carboxylate + NADH + 2 H(+) [RHEA:14105]
